# Renin secretion - Mandrillus leucophaeus (drill)
KEGG pathway mleu04924
Organism: Mandrillus leucophaeus (drill) (Eukaryotes > Animals > Mammals > Primates)
Derived from the reference map by orthology, which does not show that the pathway is active here.
Class: Organismal Systems > Endocrine system

[Interactions and regulation (reference wiring, genes placed by orthology)]
* Key: -> activation, -| inhibition, => induced expression, =| repressed expression, --- binding, -+- dissociation, ..> indirect effect, -/- lost interaction, ... state change.
* L-Adrenaline -> ADRB2/ADRB3
* ADRB2/ADRB3 -> 105548339 [GNAS]/105548340 [GNAS]
* 105548339 [GNAS]/105548340 [GNAS] -> ADCY5/ADCY6
* ADCY5/ADCY6 -> 3',5'-Cyclic AMP
* 3',5'-Cyclic AMP -> PRKACG/PRKACB/PRKACA
* PRKACG/PRKACB/PRKACA -> CREB1; KCNMA1
* CREB1 => REN
* L-Noradrenaline -> ADRB2/ADRB3
* Prostaglandin E2 -> PTGER2/PTGER4
* PTGER2/PTGER4 -> 105548339 [GNAS]/105548340 [GNAS]
* Adenosine -> ADORA1
* ADORA1 -> GNAI3/GNAI1/GNAI2
* GNAI3/GNAI1/GNAI2 -| ADCY5/ADCY6
* ADCYAP1 -> ADCYAP1R1
* ADCYAP1R1 -> 105548339 [GNAS]/105548340 [GNAS]
* AQP1 -> PTGER2/PTGER4 (indirect effect)
* Calcium cation -| ADCY5/ADCY6
* EDN1/EDN3 -> EDNRA
* EDNRA -> GNAQ
* EDNRA -| KCNJ2
* GNAQ -> PLCB2 group (PLCB2, PLCB3, PLCB1, PLCB4)
* PLCB2 group -> D-myo-Inositol 1,4,5-trisphosphate
* D-myo-Inositol 1,4,5-trisphosphate -> ITPR1/ITPR2/ITPR3
* AGTR1 -> Angiotensin II
* AGTR1 -> GNAQ
* Calcium cation -> PDE1C/PDE1B/PDE1A; CALM2 group (CALM2, CALML4, CALM3, CALM1, CALML3, CALML5, CALML6)
* CALM2 group -> PPP3CA group (PPP3CA, PPP3CC, PPP3CB, PPP3R2)
* Nitric oxide -> GUCY1A1 group (GUCY1A1, GUCY1A2, GUCY1B1, 105545768 [GUCY1B])
* GUCY1A1 group -> 3',5'-Cyclic GMP
* 3',5'-Cyclic GMP -| PDE3A/PDE3B
* NPPA -> NPR1
* NPR1 -> 3',5'-Cyclic GMP

[Genes]
* 105551749: angiotensin-converting enzyme-like [K01283; EC 3.4.15.1]
* 105551750: angiotensin-converting enzyme-like [K01283; EC 3.4.15.1]
* 105551751: LOW QUALITY PROTEIN: angiotensin-converting enzyme-like [K01283; EC 3.4.15.1]
* CTSB (105532586): cathepsin B [K01363; EC 3.4.22.1]
* REN (105547062): renin [K01380; EC 3.4.23.15]
* CALM2 (105528838): calmodulin isoform X1 [K02183]
* CALML4 (105530955): LOW QUALITY PROTEIN: calmodulin-like protein 4 [K02183]
* CALM3 (105531569): calmodulin isoform X1 [K02183]
* CALM1 (105535291): calmodulin isoform X1 [K02183]
* CALML3 (105535727): calmodulin-like protein 3 [K02183]
* CALML5 (105535728): calmodulin-like protein 5 [K02183]
* CALML6 (105544662): calmodulin-like protein 6 isoform X1 [K02183]
* ADRB2 (105543452): adrenergic receptor beta-2 [K04142]
* ADRB3 (105549124): adrenergic receptor beta-3 [K04143]
* AGTR1 (105534119): type-1 angiotensin II receptor isoform X1 [K04166]
* EDNRA (105534521): endothelin receptor type A [K04197]
* PTGER2 (105553603): prostaglandin E receptor 2 [K04259]
* PTGER4 (105529183): LOW QUALITY PROTEIN: prostaglandin E2 receptor EP4 subtype [K04261]
* ADORA1 (105547086): adenosine receptor A1 isoform X1 [K04265]
* PRKACG (105532068): cAMP-dependent protein kinase catalytic subunit gamma [K04345; EC 2.7.11.11]
* PRKACB (105538055): cAMP-dependent protein kinase catalytic subunit beta isoform X1 [K04345; EC 2.7.11.11]
* PRKACA (105540992): cAMP-dependent protein kinase catalytic subunit alpha isoform X1 [K04345; EC 2.7.11.11]
* PPP3CA (105529928): serine/threonine-protein phosphatase 2B catalytic subunit alpha isoform isoform X1 [K04348; EC 3.1.3.16]
* PPP3CC (105531014): serine/threonine-protein phosphatase 2B catalytic subunit gamma isoform isoform X1 [K04348; EC 3.1.3.16]
* PPP3CB (105547498): serine/threonine-protein phosphatase 2B catalytic subunit beta isoform isoform X1 [K04348; EC 3.1.3.16]
* ADCYAP1R1 (105533687): pituitary adenylate cyclase-activating polypeptide type I receptor isoform X1 [K04587]
* GNAI3 (105530947): guanine nucleotide-binding protein G(k) subunit alpha [K04630]
* GNAI1 (105543912): guanine nucleotide-binding protein G(i) subunit alpha-1 [K04630]
* GNAI2 (105548989): guanine nucleotide-binding protein G(i) subunit alpha-2 isoform X1 [K04630]
* 105548339: guanine nucleotide-binding protein G(s) subunit alpha isoforms XLas isoform X1 [K04632]
* 105548340: neuroendocrine secretory protein 55 [K04632]
* GNAQ (105542500): guanine nucleotide-binding protein G(q) subunit alpha [K04634]
* CACNA1C (105529889): voltage-dependent L-type calcium channel subunit alpha-1C isoform X1 [K04850]
* CACNA1D (105543978): voltage-dependent L-type calcium channel subunit alpha-1D isoform X1 [K04851]
* CACNA1F (105547696): voltage-dependent L-type calcium channel subunit alpha-1F [K04853]
* CACNA1S (105547155): voltage-dependent L-type calcium channel subunit alpha-1S [K04857]
* KCNMA1 (105535686): potassium large conductance calcium-activated channel subfamily M alpha member 1 [K04936]
* ITPR1 (105528641): inositol 1,4,5-trisphosphate receptor type 1 [K04958]
* ITPR2 (105555461): inositol 1,4,5-trisphosphate receptor type 2 [K04959]
* ITPR3 (105544182): inositol 1,4,5-trisphosphate receptor type 3 isoform X1 [K04960]
* KCNJ2 (105547535): potassium inwardly-rectifying channel subfamily J member 2 [K04996]
* 105541187: calcium-activated chloride channel regulator 1 [K05027]
* CLCA2 (105541188): calcium-activated chloride channel regulator 2 [K05028]
* 105541216: calcium-activated chloride channel regulator 4 [K05030]
* EDN3 (105548345): endothelin-3 [K05227]
* ADCYAP1 (105551180): LOW QUALITY PROTEIN: pituitary adenylate cyclase-activating polypeptide [K05262]
* PLCB2 (105546224): 1-phosphatidylinositol 4,5-bisphosphate phosphodiesterase beta-2 [K05858; EC 3.1.4.11]
* PLCB3 (105549095): 1-phosphatidylinositol 4,5-bisphosphate phosphodiesterase beta-3 isoform X1 [K05858; EC 3.1.4.11]
* PLCB1 (105552818): 1-phosphatidylinositol 4,5-bisphosphate phosphodiesterase beta-1 [K05858; EC 3.1.4.11]
* PLCB4 (105553023): 1-phosphatidylinositol 4,5-bisphosphate phosphodiesterase beta-4 [K05858; EC 3.1.4.11]
* CREB1 (105549382): cyclic AMP-responsive element-binding protein 1 isoform X1 [K05870]
* PPP3R2 (105546762): calcineurin subunit B type 2 [K06268]
* ADCY5 (105533183): adenylate cyclase type 5 [K08045; EC 4.6.1.1]
* ADCY6 (105544918): adenylate cyclase type 6 isoform X1 [K08046; EC 4.6.1.1]
* AGT (105528652): angiotensinogen isoform X1 [K09821]
* AQP1 (105533690): aquaporin-1 isoform X1 [K09864]
* GUCY1A1 (105532326): guanylate cyclase soluble subunit alpha-3 isoform X1 [K12318; EC 4.6.1.2]
* GUCY1A2 (105555440): guanylate cyclase soluble subunit alpha-2 [K12318; EC 4.6.1.2]
* GUCY1B1 (105532352): guanylate cyclase soluble subunit beta-1 [K12319; EC 4.6.1.2]
* 105545768: LOW QUALITY PROTEIN: guanylate cyclase soluble subunit beta-2-like [K12319; EC 4.6.1.2]
* NPR1 (105530595): atrial natriuretic peptide receptor 1 [K12323; EC 4.6.1.2]
* NPPA (105551374): natriuretic peptide A [K12334]
* PDE3B (105553482): cGMP-inhibited 3',5'-cyclic phosphodiesterase B [K13296; EC 3.1.4.17]
* PDE1C (105533684): calcium/calmodulin-dependent 3',5'-cyclic nucleotide phosphodiesterase [K13755; EC 3.1.4.17]
* PDE1B (105548559): calcium/calmodulin-dependent 3',5'-cyclic nucleotide phosphodiesterase [K13755; EC 3.1.4.17]
* PDE1A (105553883): calcium/calmodulin-dependent 3',5'-cyclic nucleotide phosphodiesterase [K13755; EC 3.1.4.17]
* ORAI1 (105527956): calcium release-activated calcium channel protein 1 [K16056]
* EDN1 (105546465): endothelin-1 [K16366]
* PDE3A (105536187): cGMP-inhibited 3',5'-cyclic phosphodiesterase A [K19021; EC 3.1.4.17]
* PRKG2 (105533621): cGMP-dependent protein kinase 2 isoform X1 [K19477; EC 2.7.11.12]
